A KEGG organism pathway
Organism: Thermoanaerobacter pseudethanolicus (Prokaryotes > Bacteria > Clostridia > Thermoanaerobacter)
Projected from a reference pathway through KEGG orthologs, so not all of it need apply to this organism.

[Reaction sequence 1]
(1) D-Fructose 6-phosphate <=> D-Mannose 6-phosphate. D-Mannose 6-phosphate <=> D-Fructose 6-phosphate (R00772, EC 5.3.1.8). Catalysed by mannose-6-phosphate isomerase: Teth39_0744.
(2) D-Mannose 6-phosphate <=> D-Mannose 1-phosphate (R01818, EC 5.4.2.8). Catalysed by phosphomannomutase / phosphoglucomutase: Teth39_1557; mannose-1-phosphate guanylyltransferase / phosphomannomutase: Teth39_0529.
(3) D-Mannose 1-phosphate => GDP-mannose. GTP + D-Mannose 1-phosphate <=> Diphosphate + GDP-mannose (R00885, EC 2.7.7.13). Catalysed by mannose-1-phosphate guanylyltransferase: Teth39_2179; mannose-1-phosphate guanylyltransferase: Teth39_1623; mannose-1-phosphate guanylyltransferase / phosphomannomutase: Teth39_0529.

[Further reactions]
* D-Fructose => D-Fructose 6-phosphate. ATP + D-Fructose <=> ADP + D-Fructose 6-phosphate (R00760, EC 2.7.1.4). Catalysed by fructokinase: Teth39_0632.
* D-Fructose 6-phosphate => D-Fructose 1,6-bisphosphate. ATP + D-Fructose 6-phosphate <=> ADP + D-Fructose 1,6-bisphosphate (R00756, EC 2.7.1.11). Catalysed by 6-phosphofructokinase 1: Teth39_0683; ATP-dependent phosphofructokinase / diphosphate-dependent phosphofructokinase: Teth39_0494.
* D-Fructose 1,6-bisphosphate => D-Fructose 6-phosphate. D-Fructose 1,6-bisphosphate + H2O <=> D-Fructose 6-phosphate + Orthophosphate (R00762, EC 3.1.3.11). Catalysed by fructose 1,6-bisphosphate aldolase/phosphatase: Teth39_1992.
* D-Fructose 6-phosphate <=> D-Fructose 1,6-bisphosphate. Diphosphate + D-Fructose 6-phosphate <=> Orthophosphate + D-Fructose 1,6-bisphosphate (R00764, EC 2.7.1.90). Catalysed by ATP-dependent phosphofructokinase / diphosphate-dependent phosphofructokinase: Teth39_0494.
* D-Fructose 1,6-bisphosphate <=> D-Glyceraldehyde 3-phosphate. D-Fructose 1,6-bisphosphate <=> Glycerone phosphate + D-Glyceraldehyde 3-phosphate (R01068, EC 4.1.2.13). Catalysed by fructose 1,6-bisphosphate aldolase/phosphatase: Teth39_1992; fructose-bisphosphate aldolase, class II: Teth39_2115.
* D-Glyceraldehyde 3-phosphate <=> Glycerone phosphate (R01015, EC 5.3.1.1). Catalysed by triosephosphate isomerase (TIM): Teth39_0733.
* D-Fructose 1-phosphate <=> Glycerone phosphate + D-Glyceraldehyde (R02568, EC 4.1.2.13). Catalysed by fructose 1,6-bisphosphate aldolase/phosphatase: Teth39_1992; fructose-bisphosphate aldolase, class II: Teth39_2115.
* D-Fructose 1-phosphate => D-Fructose 1,6-bisphosphate. ATP + D-Fructose 1-phosphate <=> ADP + D-Fructose 1,6-bisphosphate (R13203, EC 2.7.1.56). Catalysed by 1-phosphofructokinase: Teth39_0151.
* D-Fructose => D-Fructose 1-phosphate. Protein N(pi)-phospho-L-histidine + D-Fructose <=> Protein histidine + D-Fructose 1-phosphate (R03232, EC 2.7.1.202). Catalysed by fructose PTS system EIIA component: Teth39_0332; fructose PTS system EIIBC or EIIC component: Teth39_0153.
* D-Mannose => D-Mannose 6-phosphate. Protein N(pi)-phospho-L-histidine + D-Mannose <=> Protein histidine + D-Mannose 6-phosphate (R02630, EC 2.7.1.191). Catalysed by mannose PTS system EIIA component: Teth39_2070; mannose PTS system EIID component: Teth39_2068.
* alpha-D-Glucose <=> D-Fructose (R00878, EC 5.3.1.5). Catalysed by xylose isomerase: Teth39_2060.
* L-Fuculose 1-phosphate => (S)-Lactaldehyde + Glycerone phosphate. L-Fuculose 1-phosphate <=> Glycerone phosphate + (S)-Lactaldehyde (R02262, EC 4.1.2.17). Catalysed by L-fuculose-phosphate aldolase: Teth39_0876.
* D-Allose 6-phosphate <=> D-Allulose 6-phosphate (R09030, EC 5.3.1.6). Catalysed by ribose 5-phosphate isomerase B: Teth39_2105.
* D-Mannitol 1-phosphate <=> D-Fructose 6-phosphate. D-Mannitol 1-phosphate + NAD+ <=> D-Fructose 6-phosphate + NADH + H+ (R00758, EC 1.1.1.17). Catalysed by mannitol-1-phosphate 5-dehydrogenase: Teth39_1939.
* Mannitol => D-Mannitol 1-phosphate. Protein N(pi)-phospho-L-histidine + Mannitol <=> Protein histidine + D-Mannitol 1-phosphate (R02704, EC 2.7.1.197). Catalysed by mannitol PTS system EIIA component: Teth39_1940; mannitol PTS system EIICBA or EIICB component: Teth39_1942.

The pathway described above: Fructose and mannose metabolism - Thermoanaerobacter pseudethanolicus
KEGG pathway tpd00051
Class: Metabolism > Carbohydrate metabolism

[Modules complete in this genome]
* GDP-Man biosynthesis, Fru-6P => GDP-Man (M01000)
